Organism: Arabidopsis thaliana
Source: MapMan bin assignment (PLAZA 5.0)

Genes assigned to this bin (1):
- COP8 (Proteasome component (PCI) domain protein)

MapMan bin: Protein homeostasis > ubiquitin-proteasome system > ubiquitin-fold protein deconjugation > RUB deconjugation > COP9 signalosome complex > component CSN4
Identifier: 19.2.3.3.1.4
Parent bin: Protein homeostasis > ubiquitin-proteasome system > ubiquitin-fold protein deconjugation > RUB deconjugation > COP9 signalosome complex
